AMP biosynthesis via salvage pathway in Granulicella pectinivorans

Class: Purine metabolism. Proteins placed by automatic annotation (unreviewed entries).

Sub-pathway: AMP from ADP
Step 1 of 1: adenylate kinase (EC 2.7.4.3). Genes: adk (SAMN05421771_3883, A0A1I6MYQ9)
  AMP + ATP = 2 ADP [RHEA:12973]

Sub-pathway: AMP from adenine
Step 1 of 1: adenine phosphoribosyltransferase (EC 2.4.2.7). Genes: apt (SAMN05421771_4295, A0A1I6N1A6)
  AMP + diphosphate = 5-phospho-alpha-D-ribose 1-diphosphate + adenine [RHEA:16609]
